3-deoxy-D-manno-octulosonate biosynthesis in Algoriphagus kandeliae

Class: Carbohydrate biosynthesis. Proteins placed by automatic annotation (unreviewed entries).

Sub-pathway: 3-deoxy-D-manno-octulosonate from D-ribulose 5-phosphate
Step 2 of 3: 3-deoxy-8-phosphooctulonate synthase (EC 2.5.1.55). Genes: kdsA (E4S40_16295, A0A4Y9QLJ1)
  D-arabinose 5-phosphate + phosphoenolpyruvate + H2O = 3-deoxy-alpha-D-manno-2-octulosonate-8-phosphate + phosphate [RHEA:14053]
